Solute transport > channels > VIC superfamily > cation channel (DMI1)
Cenchrus purpureus, MapMan bin assignment (PLAZA 5.0)

Identifier: 24.3.2.5
Parent bin: Solute transport > channels > VIC superfamily

Genes assigned to this bin (9):
GWHGAORA030783, GWHGAORA054654, GWHGAORA054583, GWHGAORA030769, GWHGAORA020536, GWHGAORA045603, GWHGAORA050074, GWHGAORA050281, GWHGAORA026321
